AGORA2 Paeniclostridium sordellii CBA7122: Nucleotide interconversion
Organism: Paeniclostridium sordellii CBA7122
44 reactions and 33 genes.
Reactions are grouped by the subsystem they have in other AGORA2 strains.

1. 2,3-Cyclic UMP 3-nucleotidohydrolase, EC 3.1.4.16
   2,3-cyclic UMP(1-) + Water -> 3-UMP(2-) + proton  (cytoplasm)
   Genes: Paeniclostridium_sordellii_CBA7122__.RAST.CDS.819 or Paeniclostridium_sordellii_CBA7122__.RAST.CDS.820 or Paeniclostridium_sordellii_CBA7122__.RAST.CDS.1046 or Paeniclostridium_sordellii_CBA7122__.RAST.CDS.818

2. 2,3-Cyclic CMP 3-nucleotidohydrolase, EC 3.1.4.16
   2,3-Cyclic CMP + Water -> 3-cmp + proton  (cytoplasm)
   Genes: Paeniclostridium_sordellii_CBA7122__.RAST.CDS.818 or Paeniclostridium_sordellii_CBA7122__.RAST.CDS.820 or Paeniclostridium_sordellii_CBA7122__.RAST.CDS.1046 or Paeniclostridium_sordellii_CBA7122__.RAST.CDS.819

3. 2,3-Cyclic AMP 3-nucleotidohydrolase, EC 3.1.4.16
   2,3-Cyclic AMP + Water -> 3-AMP(2-) + proton  (cytoplasm)
   Genes: Paeniclostridium_sordellii_CBA7122__.RAST.CDS.819 or Paeniclostridium_sordellii_CBA7122__.RAST.CDS.1046 or Paeniclostridium_sordellii_CBA7122__.RAST.CDS.820 or Paeniclostridium_sordellii_CBA7122__.RAST.CDS.818

4. 2,3-Cyclic GMP 3-nucleotidohydrolase, EC 3.1.4.16
   2,3-Cyclic GMP + Water -> 3-GMP + proton  (cytoplasm)
   Genes: Paeniclostridium_sordellii_CBA7122__.RAST.CDS.819 or Paeniclostridium_sordellii_CBA7122__.RAST.CDS.1046 or Paeniclostridium_sordellii_CBA7122__.RAST.CDS.820 or Paeniclostridium_sordellii_CBA7122__.RAST.CDS.818

5. Adenylate Kinase, EC 2.7.4.3
   AMP + ATP <-> 2 ADP  (cytoplasm)
   Genes: Paeniclostridium_sordellii_CBA7122__.RAST.CDS.100

6. adenylate kinase (Inorganic triphosphate), EC 2.7.4.3
   AMP + triphosphate(5-) <-> ADP + Diphosphate  (cytoplasm)
   Genes: Paeniclostridium_sordellii_CBA7122__.RAST.CDS.100

7. ADPribose Diphosphatase, EC 3.6.1.13
   ADPribose + Water -> AMP + 2 proton + alpha-D-Ribose 5-phosphate  (cytoplasm)
   Genes: Paeniclostridium_sordellii_CBA7122__.RAST.CDS.613 or Paeniclostridium_sordellii_CBA7122__.RAST.CDS.2800

8. Adenylosuccinate Synthase, EC 6.3.4.4
   L-aspartate + GTP + IMP -> N6-(1,2-Dicarboxyethyl)-AMP + GDP + 2 proton + hydrogenphosphate  (cytoplasm)
   Genes: Paeniclostridium_sordellii_CBA7122__.RAST.CDS.3374

9. 3, 5-Bisphosphate Nucleotidase, EC 3.1.3.7, 3.1.3.97
   Water + adenosine 3,5-bismonophosphate(4-) -> AMP + hydrogenphosphate  (cytoplasm)

10. ATPcytidine 5-Phosphotransferase, EC 2.7.1.213, 2.7.1.48
   ATP + Cytidine -> ADP + CMP + proton  (cytoplasm)
   Genes: Paeniclostridium_sordellii_CBA7122__.RAST.CDS.2791 or Paeniclostridium_sordellii_CBA7122__.RAST.CDS.3098

11. cytidine kinase (GTP), EC 2.7.1.213, 2.7.1.48
   Cytidine + GTP -> CMP + GDP + proton  (cytoplasm)
   Genes: Paeniclostridium_sordellii_CBA7122__.RAST.CDS.2791 or Paeniclostridium_sordellii_CBA7122__.RAST.CDS.3098

12. ITPcytidine 5-phosphotransferase, EC 2.7.4.14
   Cytidine + ITP(3-) -> CMP + proton + IDP(3-)  (cytoplasm)
   Genes: Paeniclostridium_sordellii_CBA7122__.RAST.CDS.1857

13. Cytidylate Kinase (CMP), EC 2.7.4.14, 2.7.4.25
   ATP + CMP <-> ADP + CDP  (cytoplasm)
   Genes: Paeniclostridium_sordellii_CBA7122__.RAST.CDS.1857

14. Nucleoside-Diphosphate Kinase (ATP:CDP), EC 2.7.4.6
   ATP + CDP <-> ADP + CTP  (cytoplasm)

15. ribonucleoside-triphosphate reductase (CTP), EC 1.17.4.2
   CTP + Reduced thioredoxin -> dCTP + Water + Oxidized thioredoxin  (cytoplasm)
   Genes: Paeniclostridium_sordellii_CBA7122__.RAST.CDS.118 or Paeniclostridium_sordellii_CBA7122__.RAST.CDS.412

16. Ribonucleoside-Diphosphate Reductase (CDP), EC 1.17.4.1
   CDP + Reduced thioredoxin -> dCDP + Water + Oxidized thioredoxin  (cytoplasm)
   Genes: Paeniclostridium_sordellii_CBA7122__.RAST.CDS.1865 and Paeniclostridium_sordellii_CBA7122__.RAST.CDS.1864 and unknown gene

17. Cytidylate Kinase (dCMP), EC 2.7.4.13, 2.7.4.14, 2.7.4.25
   ATP + dCMP <-> ADP + dCDP  (cytoplasm)
   Genes: Paeniclostridium_sordellii_CBA7122__.RAST.CDS.1857

18. Deoxyadenosine Deaminase, EC 3.5.4.4
   2-deoxyadenosine + Water + proton -> Deoxyinosine + Ammonium  (cytoplasm)
   Genes: Paeniclostridium_sordellii_CBA7122__.RAST.CDS.1940 or Paeniclostridium_sordellii_CBA7122__.RAST.CDS.1482

19. Deoxyadenosine Kinase, EC 2.7.1.145, 2.7.1.74, 2.7.1.76
   ATP + 2-deoxyadenosine -> ADP + dAMP(2-) + proton  (cytoplasm)
   Genes: (Paeniclostridium_sordellii_CBA7122__.RAST.CDS.3232 or Paeniclostridium_sordellii_CBA7122__.RAST.CDS.3231) and (Paeniclostridium_sordellii_CBA7122__.RAST.CDS.3231 or Paeniclostridium_sordellii_CBA7122__.RAST.CDS.3232)

20. ATP:AMP Phosphotransferase Ec:2.7.4.11
   ATP + dAMP(2-) <-> ADP + dADP  (cytoplasm)
   Genes: Paeniclostridium_sordellii_CBA7122__.RAST.CDS.100

21. guanylate kinase (GMPdATP), EC 2.7.4.8
   dATP + GMP <-> dADP + GDP  (cytoplasm)
   Genes: Paeniclostridium_sordellii_CBA7122__.RAST.CDS.2862

22. Deoxyuridine Kinase (ATP:Deoxyuridine), EC 2.7.1.145, 2.7.1.21
   ATP + Deoxyuridine -> ADP + dUMP + proton  (cytoplasm)
   Genes: Paeniclostridium_sordellii_CBA7122__.RAST.CDS.180

23. Deoxyuridine Phosphorylase, EC 2.4.2.1, 2.4.2.2, 2.4.2.3, 2.4.2.4
   Deoxyuridine + hydrogenphosphate <-> 2-Deoxy-D-ribose 1-phosphate + uracil  (cytoplasm)
   Genes: Paeniclostridium_sordellii_CBA7122__.RAST.CDS.2022 or Paeniclostridium_sordellii_CBA7122__.RAST.CDS.1833 or Paeniclostridium_sordellii_CBA7122__.RAST.CDS.802 or Paeniclostridium_sordellii_CBA7122__.RAST.CDS.2796 or Paeniclostridium_sordellii_CBA7122__.RAST.CDS.2795 or Paeniclostridium_sordellii_CBA7122__.RAST.CDS.2024

24. IMP Dehydrogenase, EC 1.1.1.205
   Water + IMP + Nicotinamide adenine dinucleotide -> proton + Nicotinamide adenine dinucleotide - reduced + Xanthosine 5-phosphate  (cytoplasm)
   Genes: Paeniclostridium_sordellii_CBA7122__.RAST.CDS.199 or Paeniclostridium_sordellii_CBA7122__.RAST.CDS.3223 or Paeniclostridium_sordellii_CBA7122__.RAST.CDS.1262

25. GMP Synthase, EC 6.3.5.2
   ATP + L-glutamine + Water + Xanthosine 5-phosphate -> AMP + L-glutamate + GMP + 2 proton + Diphosphate  (cytoplasm)
   Genes: Paeniclostridium_sordellii_CBA7122__.RAST.CDS.3222

26. Guanylate Kinase (GMP:ATP), EC 2.7.4.8
   ATP + GMP <-> ADP + GDP  (cytoplasm)
   Genes: Paeniclostridium_sordellii_CBA7122__.RAST.CDS.2862

27. Nucleoside-Diphosphate Kinase (ATP:GDP), EC 2.7.4.6
   ATP + GDP <-> ADP + GTP  (cytoplasm)

28. Nucleoside-Diphosphate Kinase (ATP:UDP), EC 2.7.4.6
   ATP + UDP <-> ADP + UTP  (cytoplasm)

29. UTPcytidine 5-phosphotransferase, EC 2.7.1.48
   Cytidine + UTP -> CMP + proton + UDP  (cytoplasm)
   Genes: Paeniclostridium_sordellii_CBA7122__.RAST.CDS.2791 or Paeniclostridium_sordellii_CBA7122__.RAST.CDS.3098

30. ribonucleoside-triphosphate reductase (UTP), EC 1.17.4.2
   Reduced thioredoxin + UTP -> dUTP + Water + Oxidized thioredoxin  (cytoplasm)
   Genes: Paeniclostridium_sordellii_CBA7122__.RAST.CDS.118 or Paeniclostridium_sordellii_CBA7122__.RAST.CDS.412

31. Purine-Nucleoside Phosphorylase (Adenosine), EC 2.4.2.1
   Adenosine + hydrogenphosphate <-> Adenine + alpha-D-Ribose 1-phosphate  (cytoplasm)
   Genes: Paeniclostridium_sordellii_CBA7122__.RAST.CDS.2796 or Paeniclostridium_sordellii_CBA7122__.RAST.CDS.2022 or Paeniclostridium_sordellii_CBA7122__.RAST.CDS.1833 or Paeniclostridium_sordellii_CBA7122__.RAST.CDS.802

32. adenine deaminase, EC 3.5.4.2
   Adenine + Water + proton -> Hypoxanthine + Ammonium  (cytoplasm)
   Genes: Paeniclostridium_sordellii_CBA7122__.RAST.CDS.2217

33. Purine-Nucleoside Phosphorylase (Xanthosine), EC 2.4.2.-, 2.4.2.1
   hydrogenphosphate + xanthosine <-> alpha-D-Ribose 1-phosphate + Xanthine  (cytoplasm)
   Genes: Paeniclostridium_sordellii_CBA7122__.RAST.CDS.2796 or Paeniclostridium_sordellii_CBA7122__.RAST.CDS.1833 or Paeniclostridium_sordellii_CBA7122__.RAST.CDS.2022 or Paeniclostridium_sordellii_CBA7122__.RAST.CDS.802

34. Ribonucleoside-Diphosphate Reductase (ADP), EC 1.17.4.1
   ADP + Reduced thioredoxin -> dADP + Water + Oxidized thioredoxin  (cytoplasm)
   Genes: unknown gene and Paeniclostridium_sordellii_CBA7122__.RAST.CDS.1865 and Paeniclostridium_sordellii_CBA7122__.RAST.CDS.1864

35. Ribonucleoside-Diphosphate Reductase (GDP), EC 1.17.4.1
   GDP + Reduced thioredoxin -> dGDP + Water + Oxidized thioredoxin  (cytoplasm)
   Genes: Paeniclostridium_sordellii_CBA7122__.RAST.CDS.1865 and Paeniclostridium_sordellii_CBA7122__.RAST.CDS.1864 and unknown gene

36. Deoxyguanylate Kinase (dGMP:ATP), EC 2.7.4.12, 2.7.4.13, 2.7.4.8
   ATP + dGMP <-> ADP + dGDP  (cytoplasm)
   Genes: Paeniclostridium_sordellii_CBA7122__.RAST.CDS.2862

37. Ribonucleoside-Diphosphate Reductase (UDP), EC 1.17.4.1
   Reduced thioredoxin + UDP -> dUDP + Water + Oxidized thioredoxin  (cytoplasm)
   Genes: unknown gene and Paeniclostridium_sordellii_CBA7122__.RAST.CDS.1865 and Paeniclostridium_sordellii_CBA7122__.RAST.CDS.1864

38. ribonucleoside-triphosphate reductase (ATP), EC 1.17.4.2
   ATP + Reduced thioredoxin -> dATP + Water + Oxidized thioredoxin  (cytoplasm)
   Genes: Paeniclostridium_sordellii_CBA7122__.RAST.CDS.412 or Paeniclostridium_sordellii_CBA7122__.RAST.CDS.118

39. ribonucleoside-triphosphate reductase (GTP), EC 1.17.4.2
   GTP + Reduced thioredoxin -> dGTP + Water + Oxidized thioredoxin  (cytoplasm)
   Genes: Paeniclostridium_sordellii_CBA7122__.RAST.CDS.412 or Paeniclostridium_sordellii_CBA7122__.RAST.CDS.118

40. Thymidine Kinase (ATP:Thymidine), EC 2.7.1.145, 2.7.1.21
   ATP + Thymidine -> ADP + dTMP + proton  (cytoplasm)
   Genes: Paeniclostridium_sordellii_CBA7122__.RAST.CDS.180

41. DTMP Kinase, EC 2.7.4.12, 2.7.4.13, 2.7.4.9
   ATP + dTMP -> ADP + dTDP  (cytoplasm)
   Genes: Paeniclostridium_sordellii_CBA7122__.RAST.CDS.121

42. Nucleoside-Diphosphate Kinase (ATP:dTDP), EC 2.7.4.6
   ATP + dTDP <-> ADP + dTTP  (cytoplasm)

43. UMP Kinase, EC 2.7.4.14, 2.7.4.22, 2.7.4.4
   ATP + UMP <-> ADP + UDP  (cytoplasm)

44. ATP:Deoxyguanosine 5-Phosphotransferase, EC 2.7.1.113
   ATP + Deoxyguanosine -> ADP + dGMP + proton  (cytoplasm)
   Genes: (Paeniclostridium_sordellii_CBA7122__.RAST.CDS.3232 or Paeniclostridium_sordellii_CBA7122__.RAST.CDS.3231) and (Paeniclostridium_sordellii_CBA7122__.RAST.CDS.3231 or Paeniclostridium_sordellii_CBA7122__.RAST.CDS.3232)

Genes: Paeniclostridium_sordellii_CBA7122__.RAST.CDS.819, Paeniclostridium_sordellii_CBA7122__.RAST.CDS.820, Paeniclostridium_sordellii_CBA7122__.RAST.CDS.1046, Paeniclostridium_sordellii_CBA7122__.RAST.CDS.818, Paeniclostridium_sordellii_CBA7122__.RAST.CDS.2217, Paeniclostridium_sordellii_CBA7122__.RAST.CDS.100, Paeniclostridium_sordellii_CBA7122__.RAST.CDS.613, Paeniclostridium_sordellii_CBA7122__.RAST.CDS.2800, Paeniclostridium_sordellii_CBA7122__.RAST.CDS.3374, Paeniclostridium_sordellii_CBA7122__.RAST.CDS.2791, Paeniclostridium_sordellii_CBA7122__.RAST.CDS.3098, Paeniclostridium_sordellii_CBA7122__.RAST.CDS.1857, Paeniclostridium_sordellii_CBA7122__.RAST.CDS.1940, Paeniclostridium_sordellii_CBA7122__.RAST.CDS.1482, Paeniclostridium_sordellii_CBA7122__.RAST.CDS.3232, Paeniclostridium_sordellii_CBA7122__.RAST.CDS.3231, Paeniclostridium_sordellii_CBA7122__.RAST.CDS.2862, Paeniclostridium_sordellii_CBA7122__.RAST.CDS.121, Paeniclostridium_sordellii_CBA7122__.RAST.CDS.180, Paeniclostridium_sordellii_CBA7122__.RAST.CDS.2022, Paeniclostridium_sordellii_CBA7122__.RAST.CDS.1833, Paeniclostridium_sordellii_CBA7122__.RAST.CDS.802, Paeniclostridium_sordellii_CBA7122__.RAST.CDS.2796, Paeniclostridium_sordellii_CBA7122__.RAST.CDS.2795, Paeniclostridium_sordellii_CBA7122__.RAST.CDS.2024, Paeniclostridium_sordellii_CBA7122__.RAST.CDS.3222, Paeniclostridium_sordellii_CBA7122__.RAST.CDS.199, Paeniclostridium_sordellii_CBA7122__.RAST.CDS.3223, Paeniclostridium_sordellii_CBA7122__.RAST.CDS.1262, Paeniclostridium_sordellii_CBA7122__.RAST.CDS.1865, Paeniclostridium_sordellii_CBA7122__.RAST.CDS.1864, Paeniclostridium_sordellii_CBA7122__.RAST.CDS.412, Paeniclostridium_sordellii_CBA7122__.RAST.CDS.118